XMP biosynthesis via de novo pathway in Sphingobium cupriresistens LL01

Class: Purine metabolism. Proteins placed by automatic annotation (unreviewed entries).

Sub-pathway: XMP from IMP
Step 1 of 1: IMP dehydrogenase (EC 1.1.1.205). Genes: guaB (V473_03575, A0A0J7Y083)
  IMP + NAD(+) + H2O = XMP + NADH + H(+) [RHEA:11708]
